Isoleucine, leucine, valine biosynthesis in Orrella dioscoreae

Genome GCF_900089455.2 (Betaproteobacteria); 11 of 11 orthologous groups present.

- IlvA, Threonine deaminase (COG1171; EC 4.3.1.19): ODI_RS02570 (WP_067756432.1, 502 aa), ODI_RS05960 (WP_067757042.1, 405 aa), ODI_RS16345 (WP_067752170.1, 322 aa), ODI_RS19960 (WP_067754050.1, 335 aa)
  L-threonine = 2-oxobutanoate + NH4(+)
- IlvB, Acetolactate synthase large subunit (COG0028; EC 2.2.1.6): ODI_RS00925 (WP_067755024.1, 624 aa), ODI_RS02665 (WP_067756482.1, 567 aa), ODI_RS03655 (WP_067749632.1, 560 aa), ODI_RS05905 (WP_067750350.1, 572 aa), ODI_RS16570 (WP_067755475.1, 566 aa), ODI_RS19185 (WP_067754450.1, 564 aa)
  2 pyruvate + H(+) = (2S)-2-acetolactate + CO2
- IlvH, Acetolactate synthase small subunit (COG0440; EC 2.2.1.6): ODI_RS05910 (WP_067750349.1, 163 aa)
  2 pyruvate + H(+) = (2S)-2-acetolactate + CO2
- IlvC, Ketol-acid reductoisomerase (COG0059; EC 1.1.1.86): ODI_RS05915 (WP_269460538.1, 348 aa)
  (1) (2R)-2,3-dihydroxy-3-methylbutanoate + NADP(+) = (2S)-2-acetolactate + NADPH + H(+). (2) (2R,3R)-2,3-dihydroxy-3-methylpentanoate + NADP(+) = (S)-2-ethyl-2-hydroxy-3-oxobutanoate + NADPH + H(+)
- IlvD, Dihydroxyacid dehydratase (COG0129; EC 4.2.1.9): ODI_RS01475 (WP_067755891.1, 586 aa), ODI_RS02385 (WP_067756361.1, 584 aa), ODI_RS04565 (WP_067752792.1, 562 aa), ODI_RS11620 (WP_067749246.1, 602 aa), ODI_RS17120 (WP_067750073.1, 580 aa), ODI_RS22105 (WP_067757989.1, 619 aa)
  (2R)-2,3-dihydroxy-3-methylbutanoate = 3-methyl-2-oxobutanoate + H2O
- LeuA, Isopropylmalate synthase (COG0119; EC 2.3.3.13): ODI_RS00055 (WP_067758044.1, 303 aa), ODI_RS01170 (WP_067753565.1, 569 aa), ODI_RS01910 (WP_067756110.1, 323 aa), ODI_RS02180 (WP_067756249.1, 302 aa), ODI_RS17930 (WP_067748686.1, 322 aa), ODI_RS18285 (WP_067749771.1, 312 aa)
  3-methyl-2-oxobutanoate + acetyl-CoA + H2O = (2S)-2-isopropylmalate + CoA + H(+)
- LeuC, 3-isopropylmalate dehydratase large subunit (COG0065; EC 4.2.1.33): ODI_RS13040 (WP_067758517.1, 467 aa), ODI_RS17775 (WP_067748761.1, 470 aa)
  (2R,3S)-3-isopropylmalate = (2S)-2-isopropylmalate
- LeuD, 3-isopropylmalate dehydratase small subunit (COG0066; EC 4.2.1.33): ODI_RS13035 (WP_067758520.1, 216 aa), ODI_RS17780 (WP_067748759.1, 217 aa)
  (2R,3S)-3-isopropylmalate = (2S)-2-isopropylmalate
- IlvE, Branched-chain amino acid aminotransferase (COG0115; EC 2.6.1.42): ODI_RS16485 (WP_067756743.1, 231 aa), ODI_RS17690 (WP_067748801.1, 367 aa)
  L-leucine + 2-oxoglutarate = 4-methyl-2-oxopentanoate + L-glutamate
- AspB, Alanine aminotransferase (COG0436; EC 2.6.1.2): ODI_RS00760 (WP_067758372.1, 388 aa), ODI_RS01635 (WP_067755972.1, 400 aa), ODI_RS03640 (WP_067749626.1, 405 aa), ODI_RS08100 (WP_067759485.1, 395 aa), ODI_RS08320 (WP_067755092.1, 407 aa), ODI_RS08385 (WP_067755124.1, 405 aa), ODI_RS09235 (WP_067752963.1, 398 aa), ODI_RS12885 (WP_067758586.1, 404 aa), ODI_RS16715 (WP_067755623.1, 386 aa), ODI_RS20255 (WP_067750664.1, 401 aa), ODI_RS21875 (WP_067757746.1, 403 aa), ODI_RS21915 (WP_067757765.1, 399 aa)
  L-alanine + 2-oxoglutarate = pyruvate + L-glutamate
- TyrB, Aromatic amino acid transferase (COG1448; EC 2.6.1.57): ODI_RS04355 (WP_067752687.1, 397 aa), ODI_RS09585 (WP_067753173.1, 400 aa), ODI_RS19965 (WP_067754047.1, 401 aa)
  an aromatic L-alpha-amino acid + 2-oxoglutarate = an aromatic oxo-acid + L-glutamate
